One subsystem of EMBL GEMs Photobacterium ganghwense DSM 22954, a genome-scale metabolic model of Photobacterium ganghwense DSM 22954: 24 reactions and 34 genes.
The model file names no subsystems; reactions are grouped by the subsystem or pathway that their identifiers have in BiGG, VMH, KEGG or MetaCyc, so a group may be only a fragment of its pathway.

1. Alcohol dehydrogenase (ethanol, NADP), EC 1.1.1.1, 1.1.1.184, 1.1.1.2
   Ethanol + NADP+ <-> Acetaldehyde + H+ + NADPH  (cytosol)
   Genes: WP_047885894.1

2. Enolase, EC 4.2.1.11
   D-Glycerate 2-phosphate <-> H2O + Phosphoenolpyruvate  (cytosol)
   Genes: WP_047886861.1

3. Pyruvate kinase, EC 2.7.1.40
   ADP + H+ + Phosphoenolpyruvate -> ATP + Pyruvate  (cytosol)
   Genes: WP_047883401.1 or WP_047883708.1 or WP_047884079.1

4. Pyruvate dehydrogenase, EC 2.3.1.12
   CoA + NAD+ + Pyruvate -> Acetyl-CoA + CO2 + NADH  (cytosol)
   Genes: WP_047886935.1 and WP_047886936.1 and WP_047886937.1

5. Pyruvate-ferredoxin oxidoreductase, EC 1.2.7.1, 1.2.7.11
   CoA + Pyruvate + 2 Oxidized ferredoxin -> Acetyl-CoA + CO2 + H+ + 2 Reduced ferredoxin  (cytosol)
   Genes: WP_047884212.1

6. Phosphoenolpyruvate synthase, EC 2.7.9.2
   ATP + H2O + Pyruvate -> AMP + 2 H+ + Phosphoenolpyruvate + Phosphate  (cytosol)
   Genes: WP_047885719.1 or WP_084712627.1

7. Glucose 6 phosphate isomerase, EC 5.3.1.9
   Beta D glucose 6 phosphate <-> D-Fructose 6-phosphate  (cytosol)

8. Phosphofructokinase, EC 2.7.1.11
   ATP + D-Fructose 6-phosphate -> ADP + D-Fructose 1,6-bisphosphate + H+  (cytosol)
   Genes: WP_047887195.1

9. Fructose-bisphosphate aldolase, EC 4.1.2.13
   D-Fructose 1,6-bisphosphate <-> Dihydroxyacetone phosphate + Glyceraldehyde 3-phosphate  (cytosol)
   Genes: WP_047886826.1

10. Triose-phosphate isomerase, EC 5.3.1.1
   Dihydroxyacetone phosphate <-> Glyceraldehyde 3-phosphate  (cytosol)
   Genes: WP_047887194.1

11. Glyceraldehyde-3-phosphate dehydrogenase, EC 1.2.1.59
   Glyceraldehyde 3-phosphate + NAD+ + Phosphate <-> 3-Phospho-D-glyceroyl phosphate + H+ + NADH  (cytosol)
   Genes: WP_047884010.1 or WP_047885607.1 or WP_047885687.1 or WP_047886791.1

12. Glyceraldehyde-3-phosphate dehydrogenase (NAD(P)+) (phosphorylating), EC 1.2.1.59
   3-Phospho-D-glyceroyl phosphate + H+ + NADPH -> Glyceraldehyde 3-phosphate + NADP+ + Phosphate  (cytosol)
   Genes: WP_047886791.1

13. Phosphoglycerate kinase, EC 2.7.2.3
   3-Phospho-D-glycerate + ATP <-> 3-Phospho-D-glyceroyl phosphate + ADP  (cytosol)
   Genes: WP_047886825.1

14. Fructose-bisphosphatase, EC 3.1.3.11
   D-Fructose 1,6-bisphosphate + H2O -> D-Fructose 6-phosphate + Phosphate  (cytosol)
   Genes: WP_047883667.1 or WP_047887189.1

15. Glucose-6-phosphate isomerase, EC 5.3.1.9
   D-Glucose 6-phosphate <-> D-Fructose 6-phosphate  (cytosol)
   Genes: WP_047887608.1

16. Phosphoglycerate mutase, EC 5.4.2.12
   D-Glycerate 2-phosphate <-> 3-Phospho-D-glycerate  (cytosol)
   Genes: WP_047885179.1 or WP_047887204.1

17. Glucose-6-phosphate phosphatase, EC 3.1.3.9
   D-Glucose 6-phosphate + H2O -> D-Glucose + Phosphate  (cytosol)
   Genes: WP_047887695.1

18. Hexokinase (D-glucose:ATP), EC 2.7.1.2
   ATP + D-Glucose -> ADP + D-Glucose 6-phosphate + H+  (cytosol)
   Genes: WP_047884161.1 or WP_047887782.1

19. 1,4-alpha-glucan branching enzyme (glycogen -> bglycogen), EC 2.4.1.18
   Glycogen -> Branching glycogen  (cytosol)
   Genes: WP_047885976.1

20. Glycogen phosphorylase, EC 2.4.1.1
   Branching glycogen + Phosphate -> D-Glucose 1-phosphate  (cytosol)
   Genes: WP_047885978.1

21. Glucose-1-phosphate adenylyltransferase, EC 2.7.7.27
   ATP + D-Glucose 1-phosphate + H+ -> ADPglucose + Diphosphate  (cytosol)
   Genes: WP_047885473.1 or WP_047886039.1

22. Glycogen synthase (ADPGlc), EC 2.4.1.21
   ADPglucose -> ADP + Glycogen + H+  (cytosol)
   Genes: WP_047886038.1 or WP_047887212.1

23. Glycogen phosphorylase
   Glycogen + Phosphate -> D-Glucose 1-phosphate  (cytosol)
   Genes: WP_047885976.1 or WP_047885978.1

24. Glycogen debranching enzyme (bglycogen -> glycogen), EC 2.4.1.18
   Branching glycogen -> Glycogen  (cytosol)
   Genes: WP_047884601.1

Genes: WP_047885894.1, WP_047886861.1, WP_047886826.1, WP_047883667.1, WP_047887189.1, WP_047887695.1, WP_047884010.1, WP_047885607.1, WP_047885687.1, WP_047886791.1, WP_047885976.1, WP_047885978.1, WP_047886038.1, WP_047887212.1, WP_047884601.1, WP_047885473.1, WP_047886039.1, WP_047884161.1, WP_047887782.1, WP_047886935.1, WP_047886936.1, WP_047886937.1, WP_047887195.1, WP_047887608.1, WP_047886825.1, WP_047885179.1, WP_047887204.1, WP_047884212.1, WP_047885719.1, WP_084712627.1, WP_047883401.1, WP_047883708.1, WP_047884079.1, WP_047887194.1

Subsystem: Glycolysis / Gluconeogenesis